Cell wall organisation > cutin and suberin > cuticular lipid formation > alkane-forming pathway > CER1-CER3 alkane-forming complex
Oryza sativa Japonica Group, MapMan bin assignment (MapMan store resource 541)

Identifier: 21.9.1.7.1
Parent bin: Cell wall organisation > cutin and suberin > cuticular lipid formation > alkane-forming pathway
Child terms with annotated genes: Cell wall organisation > cutin and suberin > cuticular lipid formation > alkane-forming pathway > CER1-CER3 alkane-forming complex > aldehyde decarbonylase component CER1 (3); Cell wall organisation > cutin and suberin > cuticular lipid formation > alkane-forming pathway > CER1-CER3 alkane-forming complex > aldehyde-generating component CER3 (3); Cell wall organisation > cutin and suberin > cuticular lipid formation > alkane-forming pathway > CER1-CER3 alkane-forming complex > electron supply module (7)

Cell wall organisation > cutin and suberin > cuticular lipid formation > alkane-forming pathway > CER1-CER3 alkane-forming complex > aldehyde decarbonylase component CER1 (3):
LOC4330012, LOC4331117, LOC4348869

Cell wall organisation > cutin and suberin > cuticular lipid formation > alkane-forming pathway > CER1-CER3 alkane-forming complex > aldehyde-generating component CER3 (3):
LOC4347115 LOC4328496 LOC4341702

Cell wall organisation > cutin and suberin > cuticular lipid formation > alkane-forming pathway > CER1-CER3 alkane-forming complex > electron supply module (7):
- LOC4323846 (cytochrome b5-like)
- LOC4327480 (NADH--cytochrome b5 reductase 1)
- LOC4330160 (cytochrome b5)
- LOC4337583 (cytochrome b5-like)
- LOC4339153 (NADH--cytochrome b5 reductase 1)
- LOC4349127 (cytochrome b5)
- LOC4351805 (uncharacterized LOC4351805)
